5-phospho-alpha-D-ribose 1-diphosphate biosynthesis in Faecalicoccus pleomorphus

Class: Metabolic intermediate biosynthesis. Proteins placed by automatic annotation (unreviewed entries).

Sub-pathway: 5-phospho-alpha-D-ribose 1-diphosphate from D-ribose 5-phosphate (route I)
Step 1 of 1: ribose-phosphate diphosphokinase (EC 2.7.6.1). Genes: prs (NCTC11087_01713, A0A380LSE6)
  D-ribose 5-phosphate + ATP = 5-phospho-alpha-D-ribose 1-diphosphate + AMP + H(+) [RHEA:15609]

Not placed at a step:
Member: phosphopentomutase (EC 5.4.2.7). Genes: deoB (NCTC11087_01997, A0A380LQF6)
  2-deoxy-alpha-D-ribose 1-phosphate = 2-deoxy-D-ribose 5-phosphate [RHEA:27658]
  alpha-D-ribose 1-phosphate = D-ribose 5-phosphate [RHEA:18793]
